MapMan bin: Lipid metabolism > lipid trafficking > endoplasmic reticulum-plasma membrane lipid transfer > endoplasmic reticulum-plasma membrane tethering protein (SYTa/b/c)
Species: Petunia axillaris
Database: MapMan bin assignment (PLAZA 5.0)
Identifier: 5.8.1.2
Parent bin: Lipid metabolism > lipid trafficking > endoplasmic reticulum-plasma membrane lipid transfer

Genes assigned to this bin (6):
Peaxi162Scf00123g00069, Peaxi162Scf01221g00043, Peaxi162Scf00370g00005, Peaxi162Scf00362g00720, Peaxi162Scf01286g00119, Peaxi162Scf00064g00735
